A KEGG organism pathway
Organism: Ischnura elegans (blue-tailed damselfly) (Eukaryotes > Animals > Insects > other Insecta)
Derived from the reference map by orthology, which does not show that the pathway is active here.

Genes:
- mRpS2 (124157333): 28S ribosomal protein S2, mitochondrial [K02967]
- mRpS5 (124167730): 28S ribosomal protein S5, mitochondrial isoform X1 [K02988]
- mRpS6 (124165763): probable 28S ribosomal protein S6, mitochondrial [K02990]
- mRpS7 (124155448): 28S ribosomal protein S7, mitochondrial [K02992]
- mRpS9 (124165202): 28S ribosomal protein S9, mitochondrial [K02996]
- mRpS10 (124157663): 28S ribosomal protein S10, mitochondrial [K02946]
- mRpS11 (124169436): 28S ribosomal protein S11, mitochondrial isoform X1 [K02948]
- 124154326: 40S ribosomal protein S12, mitochondrial isoform X1 [K02950]
- bonsai (124160448): 28S ribosomal protein S15, mitochondrial [K02956]
- mRpS16 (124169157): probable 28S ribosomal protein S16, mitochondrial [K02959]
- mRpS17 (124162720): 28S ribosomal protein S17, mitochondrial [K02961]
- mRpS18C (124153952): 28S ribosomal protein S18c, mitochondrial [K02963]
- mRpS18A (124167821): 28S ribosomal protein S18a, mitochondrial [K02963]
- mRpS21 (124154332): 28S ribosomal protein S21, mitochondrial [K02970]
- RpS2 (124162100): 40S ribosomal protein S2 [K02981]
- RpS3 (124162357): 40S ribosomal protein S3-A [K02985]
- RpS3A (124153462): 40S ribosomal protein S3a [K02984]
- RpS4 (124161027): 40S ribosomal protein S4 [K02987]
- 124158983: 40S ribosomal protein S5 [K02989]
- RpS6 (124166833): 40S ribosomal protein S6 [K02991]
- RpS7 (124155350): 40S ribosomal protein S7 [K02993]
- RpS8 (124160886): 40S ribosomal protein S8 [K02995]
- RpS9 (124172638): 40S ribosomal protein S9 [K02997]
- 124162635: 40S ribosomal protein S10-like [K02947]
- RpS11 (124157640): 40S ribosomal protein S11 isoform X1 [K02949]
- RpS12 (124156501): 40S ribosomal protein S12 [K02951]
- RpS13 (124173195): 40S ribosomal protein S13 [K02953]
- 124160167: 40S ribosomal protein S14a [K02955]
- RpS15 (124166955): 40S ribosomal protein S15 [K02958]
- 124165666: 40S ribosomal protein S15Aa [K02957]
- RpS16 (124162680): 40S ribosomal protein S16 [K02960]
- RpS17 (124166895): 40S ribosomal protein S17 [K02962]
- RpS18 (124165428): 40S ribosomal protein S18 [K02964]
- 124153393: 40S ribosomal protein S19-like isoform X1 [K02966]
- RpS20 (124156364): 40S ribosomal protein S20 [K02969]
- RpS21 (124156984): 40S ribosomal protein S21 [K02971]
- RpS23 (124165749): 40S ribosomal protein S23 [K02973]
- RpS24 (124160812): 40S ribosomal protein S24 isoform X1 [K02974]
- RpS25 (124167735): 40S ribosomal protein S25 [K02975]
- RpS26 (124168294): 40S ribosomal protein S26 [K02976]
- RpS27 (124163288): 40S ribosomal protein S27 [K02978]
- LOC124157336 (124157336): ubiquitin-40S ribosomal protein S27a [K02977]
- RpS28b (124164588): 40S ribosomal protein S28 [K02979]
- RpS29 (124168509): 40S ribosomal protein S29 [K02980]
- RpS30 (124166042): uncharacterized protein LOC124166042 [K02983]
- sta (124171837): 40S ribosomal protein SA [K02998]
- mRpL1 (124158624): 50S ribosomal protein L1 [K02863]
- mRpL2 (124171442): 39S ribosomal protein L2, mitochondrial [K02886]
- mRpL3 (124155981): 39S ribosomal protein L3, mitochondrial [K02906]
- mRpL4 (124157049): 39S ribosomal protein L4, mitochondrial [K02926]
- mRpL12 (124161906): 39S ribosomal protein L12, mitochondrial [K02935]
- mRpL9 (124154316): 39S ribosomal protein L9, mitochondrial [K02939]
- mRpL10 (124155783): 39S ribosomal protein L10, mitochondrial [K02864]
- mRpL11 (124168156): 39S ribosomal protein L11, mitochondrial [K02867]
- mRpL14 (124161223): 39S ribosomal protein L14, mitochondrial [K02874]
- mRpL15 (124165714): 39S ribosomal protein L15, mitochondrial [K02876]
- mRpL16 (124158550): 39S ribosomal protein L16, mitochondrial [K02878]
- mRpL17 (124153810): 39S ribosomal protein L17, mitochondrial [K02879]
- mRpL18 (124156547): 39S ribosomal protein L18, mitochondrial [K02881]
- mRpL19 (124169807): 39S ribosomal protein L19, mitochondrial [K02884]
- mRpL20 (124164387): 39S ribosomal protein L20, mitochondrial [K02887]
- mRpL21 (124162632): 39S ribosomal protein L21, mitochondrial [K02888]
- mRpL22 (124162538): 39S ribosomal protein L22, mitochondrial [K02890]
- mRpL23 (124164292): 39S ribosomal protein L23, mitochondrial isoform X1 [K02892]
- mRpL24 (124168867): probable 39S ribosomal protein L24, mitochondrial [K02895]
- mRpL27 (124164031): 50S ribosomal protein L27 [K02899]
- mRpL28 (124162226): 39S ribosomal protein L28, mitochondrial [K02902]
- mRpL30 (124169146): 39S ribosomal protein L30, mitochondrial [K02907]
- mRpL32 (124164992): 39S ribosomal protein L32, mitochondrial [K02911]
- mRpL33 (124153392): 39S ribosomal protein L33, mitochondrial [K02913]
- mRpL34 (124166657): 39S ribosomal protein L34, mitochondrial [K02914]
- 124154327: 39S ribosomal protein L35, mitochondrial [K02916]
- RpL3 (124168119): 60S ribosomal protein L3 [K02925]
- RpL4 (124163396): 60S ribosomal protein L4 [K02930]
- RpL5 (124169182): 60S ribosomal protein L5 [K02932]
- RpL6 (124156231): 60S ribosomal protein L6 [K02934]
- RpL7 (124164367): 60S ribosomal protein L7 [K02937]
- RpL7A (124165209): 60S ribosomal protein L7a [K02936]
- RpL8 (124161246): 60S ribosomal protein L8 [K02938]
- RpL9 (124157755): 60S ribosomal protein L9 [K02940]
- RpL10 (124165117): 60S ribosomal protein L10 [K02866]
- RpL10Ab (124161862): 60S ribosomal protein L10a [K02865]
- RpL11 (124163577): 60S ribosomal protein L11 [K02868]
- RpL12 (124157919): 60S ribosomal protein L12 [K02870]
- RpL13 (124162533): 60S ribosomal protein L13 [K02873]
- RpL13A (124164881): 60S ribosomal protein L13a [K02872]
- RpL14 (124159155): 60S ribosomal protein L14 [K02875]
- RpL15 (124160314): 60S ribosomal protein L15 [K02877]
- 124172450: 60S ribosomal protein L15-like [K02877]
- 124172892: 60S ribosomal protein L15-like [K02877]
- RpL17 (124166392): 60S ribosomal protein L17 [K02880]
- RpL18 (124169274): 60S ribosomal protein L18 [K02883]
- RpL18A (124157735): 60S ribosomal protein L18a [K02882]
- RpL19 (124154037): 60S ribosomal protein L19 [K02885]
- RpL21 (124161892): 60S ribosomal protein L21 [K02889]
- RpL23 (124169691): 60S ribosomal protein L23 [K02894]
- RpL23A (124159336): 60S ribosomal protein L23a [K02893]
- RpL24-like (124166387): probable ribosome biogenesis protein RLP24 [K02896]
- RpL24 (124161525): 60S ribosomal protein L24 [K02896]
- RpL26 (124155967): 60S ribosomal protein L26 [K02898]
- RpL27 (124159440): 60S ribosomal protein L27 [K02901]
- RpL27A (124162217): 60S ribosomal protein L27a [K02900]
- RpL28 (124166541): 60S ribosomal protein L28 [K02903]
- RpL29 (124157244): 60S ribosomal protein L29-1 [K02905]
- RpL30 (124160870): 60S ribosomal protein L30 [K02908]
- RpL31 (124162584): 60S ribosomal protein L31 [K02910]
- RpL32 (124167278): 60S ribosomal protein L32 [K02912]
- 124173168: 60S ribosomal protein L34-like [K02915]
- RpL35 (124169063): 60S ribosomal protein L35 [K02918]
- RpL35A (124160768): 60S ribosomal protein L35a [K02917]
- RpL36 (124167283): 60S ribosomal protein L36 [K02920]
- RpL37a (124156049): 60S ribosomal protein L37 [K02922]
- RpL37A (124163269): 60S ribosomal protein L37a [K02921]
- RpL39 (124162101): 60S ribosomal protein L39 [K02924]
- RpL40 (124157940): ubiquitin-60S ribosomal protein L40 [K02927]
- RpL36A (124157632): 60S ribosomal protein L44 [K02929]
- RpLP0 (124160775): 60S acidic ribosomal protein P0 [K02941]
- RpLP1 (124160642): 60S acidic ribosomal protein P1 [K02942]
- RpLP2 (124156510): 60S acidic ribosomal protein P2 [K02943]
- 124173353: small subunit ribosomal RNA [K01979]
- 124173360: large subunit ribosomal RNA [K01982]
- 124173357: large subunit ribosomal RNA [K01982]
- 124173413: large subunit ribosomal RNA [K01982]
- 124173518: large subunit ribosomal RNA [K01982]

The pathway described above: Ribosome - Ischnura elegans (blue-tailed damselfly)
KEGG pathway iel03010
Class: Genetic Information Processing > Translation
